Glycogen biosynthesis in Clostridium gasigenes

Class: Glycan biosynthesis. Proteins placed by automatic annotation (unreviewed entries).

Member: glucose-1-phosphate adenylyltransferase (EC 2.7.7.27). Genes: glgC (SAMN04488529_1278, A0A1H0W2H6), glgC (SAMN04488529_1307, A0A1H0W3U7)
  alpha-D-glucose 1-phosphate + ATP + H(+) = ADP-alpha-D-glucose + diphosphate [RHEA:12120]
Member: starch synthase (EC 2.4.1.21). Genes: glgA (SAMN04488529_1275, A0A1H0W1Z3), glgA (SAMN04488529_1304, A0A1H0W344)
  [(1->4)-alpha-D-glucosyl](n) + ADP-alpha-D-glucose = [(1->4)-alpha-D-glucosyl](n+1) + ADP + H(+) [RHEA:18189]
Other members. Genes: glgB (SAMN04488529_1274, A0A1H0W1Y5), glgB (SAMN04488529_1303, A0A1H0W309)
